One subsystem of EMBL GEMs Verrucosispora maris AB 18 032, a genome-scale metabolic model of Verrucosispora maris AB 18 032: 10 reactions and 11 genes.
The model file names no subsystems; reactions are grouped by the subsystem or pathway that their identifiers have in BiGG, VMH, KEGG or MetaCyc, so a group may be only a fragment of its pathway.

- 2-Dehydro-3-deoxy-D-gluconate 6-phosphate => Glyceraldehyde 3-phosphate + Pyruvate in the cytosol. 2-dehydro-3-deoxy-phosphogluconate aldolase (EC 4.1.2.55), encoded by WP_013733992.1 or WP_013734642.1.
- Glyceraldehyde 3-phosphate + Sedoheptulose 7-phosphate <=> D-Erythrose 4-phosphate + D-Fructose 6-phosphate in the cytosol. Transaldolase (EC 2.2.1.2), encoded by WP_013734944.1.
- D-Erythrose 4-phosphate + D-Xylulose 5-phosphate <=> D-Fructose 6-phosphate + Glyceraldehyde 3-phosphate in the cytosol. Transketolase (EC 2.2.1.1), encoded by WP_013734943.1.
- Alpha-D-Ribose 5-phosphate + D-Xylulose 5-phosphate <=> Glyceraldehyde 3-phosphate + Sedoheptulose 7-phosphate in the cytosol. Transketolase (EC 2.2.1.1), encoded by WP_013734943.1.
- NADP+ + Beta D glucose 6 phosphate => 6-phospho-D-glucono-1,5-lactone + H+ + NADPH in the cytosol. Beta-D-Glucose-6-phosphate NADP+ 1-oxoreductase (EC 1.1.1.49), encoded by WP_013734574.1.
- D-Glucose 6-phosphate + NADP+ <=> 6-phospho-D-glucono-1,5-lactone + H+ + NADPH in the cytosol. Glucose 6-phosphate dehydrogenase (EC 1.1.1.49), encoded by WP_013734574.1 or WP_013734946.1.
- 6-phospho-D-glucono-1,5-lactone + H2O => 6-Phospho-D-gluconate + H+ in the cytosol. 6-phosphogluconolactonase (EC 3.1.1.31), encoded by WP_013734948.1.
- 6-Phospho-D-gluconate + NADP+ => CO2 + NADPH + D-Ribulose 5-phosphate in the cytosol. Phosphogluconate dehydrogenase (EC 1.1.1.44), encoded by WP_013735379.1 or WP_013736609.1.
- D-Ribulose 5-phosphate <=> D-Xylulose 5-phosphate in the cytosol. Ribulose 5-phosphate 3-epimerase (EC 5.1.3.1), encoded by WP_013732794.1.
- Alpha-D-Ribose 5-phosphate <=> D-Ribulose 5-phosphate in the cytosol. Ribose-5-phosphate isomerase (EC 5.3.1.6), encoded by WP_013735458.1.

Genes: WP_013733992.1, WP_013734642.1, WP_013734574.1, WP_013734946.1, WP_013735379.1, WP_013736609.1, WP_013734948.1, WP_013732794.1, WP_013735458.1, WP_013734944.1, WP_013734943.1

Subsystem: Pentose phosphate pathway